Lipoic acid metabolism - Amborella trichopoda
KEGG pathway atr00785
Organism: Amborella trichopoda (Eukaryotes > Plants > Basal angiosperms > Amborella family)
The steps and any description are KEGG's general ones. This genome's genes are matched to them by orthology.
Class: Metabolism > Metabolism of cofactors and vitamins

## Pyruvate oxidation, pyruvate => acetyl-CoA (module M00307, complete in this genome)
1) Pyruvate + Thiamin diphosphate => 2-(alpha-Hydroxyethyl)thiamine diphosphate. Pyruvate + Thiamin diphosphate <=> 2-(alpha-Hydroxyethyl)thiamine diphosphate + CO2 (R00014, EC 1.2.4.1). Catalysed by pyruvate dehydrogenase E1 component subunit alpha: 18428486, 18429777, 18448759; pyruvate dehydrogenase E1 component subunit beta: 18427331, MAB1 (18434431).
2) 2-(alpha-Hydroxyethyl)thiamine diphosphate + Enzyme N6-(lipoyl)lysine <=> [Dihydrolipoyllysine-residue acetyltransferase] S-acetyldihydrolipoyllysine + Thiamin diphosphate (R03270, EC 1.2.4.1). Catalysed by pyruvate dehydrogenase E1 component subunit alpha: 18428486, 18429777, 18448759; pyruvate dehydrogenase E1 component subunit beta: 18427331, MAB1.
3) [Dihydrolipoyllysine-residue acetyltransferase] S-acetyldihydrolipoyllysine => Acetyl-CoA + Enzyme N6-(dihydrolipoyl)lysine. Acetyl-CoA + Enzyme N6-(dihydrolipoyl)lysine <=> CoA + [Dihydrolipoyllysine-residue acetyltransferase] S-acetyldihydrolipoyllysine (R02569, EC 2.3.1.12). Catalysed by pyruvate dehydrogenase E2 component (dihydrolipoyllysine-residue acetyltransferase): 18426345, LTA2 (18429064), EMB3003 (18441063), LTA3 (18441494).
* Alternative to steps 1-3: Pyruvate => Acetyl-CoA. Pyruvate + CoA + NAD+ <=> Acetyl-CoA + CO2 + NADH + H+ (R00209, EC 1.2.1.104). Catalysed by pyruvate dehydrogenase E1 component subunit alpha: 18428486, 18429777, 18448759; pyruvate dehydrogenase E1 component subunit beta: 18427331, MAB1; dihydrolipoyl dehydrogenase: 18431228, 18437335, 18448186; pyruvate dehydrogenase E2 component (dihydrolipoyllysine-residue acetyltransferase): 18426345, LTA2, EMB3003, LTA3.
4) Enzyme N6-(dihydrolipoyl)lysine <=> Enzyme N6-(lipoyl)lysine. Enzyme N6-(dihydrolipoyl)lysine + NAD+ <=> Enzyme N6-(lipoyl)lysine + NADH + H+ (R07618, EC 1.8.1.4). Catalysed by dihydrolipoyl dehydrogenase: 18431228, 18437335, 18448186.

## Lipoic acid biosynthesis, plants and bacteria, octanoyl-ACP => dihydrolipoyl-E2/H (module M00881, complete in this genome)
1) Octanoyl-[acp] => [Lipoyl-carrier protein E2]-N6-octanoyl-L-lysine. Octanoyl-[acp] + Lipoyl-carrier protein E2 <=> [Lipoyl-carrier protein E2]-N6-octanoyl-L-lysine + Acyl-carrier protein (R12427, EC 2.3.1.181). Catalysed by lipoyl(octanoyl) transferase: 18445993.
2) [Lipoyl-carrier protein E2]-N6-octanoyl-L-lysine => Enzyme N6-(dihydrolipoyl)lysine. [Lipoyl-carrier protein E2]-N6-octanoyl-L-lysine + [Fe-S] cluster scaffold protein carrying a [4Fe-4S]2+ cluster + 2 S-Adenosyl-L-methionine + 2 Reduced [2Fe-2S] ferredoxin + 8 H+ <=> Enzyme N6-(dihydrolipoyl)lysine + [Fe-S] cluster scaffold protein + 2 Hydrogen sulfide + 4 Fe2+ + 2 L-Methionine + 2 5'-Deoxyadenosine + 2 Oxidized [2Fe-2S] ferredoxin (R12423, EC 2.8.1.8). Catalysed by lipoyl synthase: 18431566, 18435891.
3) From the substrate of step 1: Octanoyl-[acp] => [Glycine cleavage system H]-N6-octanoyl-L-lysine. Octanoyl-[acp] + Glycine cleavage system H <=> [Glycine cleavage system H]-N6-octanoyl-L-lysine + Acyl-carrier protein (R12428, EC 2.3.1.181). Catalysed by lipoyl(octanoyl) transferase: 18445993; lipoyl(octanoyl) transferase 2: LIP2 (18427047).
4) [Glycine cleavage system H]-N6-octanoyl-L-lysine => Dihydrolipoylprotein. [Glycine cleavage system H]-N6-octanoyl-L-lysine + [Fe-S] cluster scaffold protein carrying a [4Fe-4S]2+ cluster + 2 S-Adenosyl-L-methionine + 2 Reduced [2Fe-2S] ferredoxin + 8 H+ <=> Dihydrolipoylprotein + [Fe-S] cluster scaffold protein + 2 Hydrogen sulfide + 4 Fe2+ + 2 L-Methionine + 2 5'-Deoxyadenosine + 2 Oxidized [2Fe-2S] ferredoxin (R12424, EC 2.8.1.8). Catalysed by lipoyl synthase: 18431566, 18435891.

## Glycine cleavage system (module M00621, complete in this genome)
1) Glycine + Lipoylprotein <=> [Protein]-S8-aminomethyldihydrolipoyllysine + CO2 (R03425, EC 1.4.4.2). Catalysed by glycine cleavage system P protein (glycine dehydrogenase): 18448171.
2) [Protein]-S8-aminomethyldihydrolipoyllysine + Tetrahydrofolate <=> Dihydrolipoylprotein + 5,10-Methylenetetrahydrofolate + Ammonia (R04125, EC 2.1.2.10). Catalysed by glycine cleavage system T protein (aminomethyltransferase): 18445781.
3) Dihydrolipoylprotein <=> Lipoylprotein. Dihydrolipoylprotein + NAD+ <=> Lipoylprotein + NADH + H+ (R03815, EC 1.8.1.4). Catalysed by dihydrolipoyl dehydrogenase: 18431228, 18437335, 18448186.
4) From the substrate of step 2: Glycine + Tetrahydrofolate => Ammonia + 5,10-Methylenetetrahydrofolate. Glycine + Tetrahydrofolate + NAD+ <=> 5,10-Methylenetetrahydrofolate + Ammonia + CO2 + NADH + H+ (R01221, EC 1.4.1.27). Catalysed by glycine cleavage system P protein (glycine dehydrogenase): 18448171; dihydrolipoyl dehydrogenase: 18431228, 18437335, 18448186; glycine cleavage system T protein (aminomethyltransferase): 18445781; glycine cleavage system H protein: 18437416, 18443226.

## Further reactions
* Links Enzyme N6-(dihydrolipoyl)lysine + 2-Methylpropanoyl-CoA and [Dihydrolipoyllysine-residue (2-methylpropanoyl)transferase] S-(2-methylpropanoyl)dihydrolipoyllysine. 2-Methylpropanoyl-CoA + Enzyme N6-(dihydrolipoyl)lysine <=> CoA + [Dihydrolipoyllysine-residue (2-methylpropanoyl)transferase] S-(2-methylpropanoyl)dihydrolipoyllysine (R02662, EC 2.3.1.168). Catalysed by 2-oxoisovalerate dehydrogenase E2 component (dihydrolipoyl transacylase): BCE2 (18430271).
* Links Enzyme N6-(dihydrolipoyl)lysine + (S)-2-Methylbutanoyl-CoA and [Dihydrolipoyllysine-residue (2-methylpropanoyl)transferase] S-(2-methylbutanoyl)dihydrolipoyllysine. (S)-2-Methylbutanoyl-CoA + Enzyme N6-(dihydrolipoyl)lysine <=> CoA + [Dihydrolipoyllysine-residue (2-methylpropanoyl)transferase] S-(2-methylbutanoyl)dihydrolipoyllysine (R03174, EC 2.3.1.168). Catalysed by 2-oxoisovalerate dehydrogenase E2 component (dihydrolipoyl transacylase): BCE2.
* Links Enzyme N6-(dihydrolipoyl)lysine + 3-Methylbutanoyl-CoA and [Dihydrolipoyllysine-residue (2-methylpropanoyl)transferase] S-(3-methylbutanoyl)dihydrolipoyllysine. 3-Methylbutanoyl-CoA + Enzyme N6-(dihydrolipoyl)lysine <=> CoA + [Dihydrolipoyllysine-residue (2-methylpropanoyl)transferase] S-(3-methylbutanoyl)dihydrolipoyllysine (R04097, EC 2.3.1.168). Catalysed by 2-oxoisovalerate dehydrogenase E2 component (dihydrolipoyl transacylase): BCE2.
* 2-Oxoglutarate + Thiamin diphosphate => 3-Carboxy-1-hydroxypropyl-ThPP. 2-Oxoglutarate + Thiamin diphosphate <=> 3-Carboxy-1-hydroxypropyl-ThPP + CO2 (R00621, EC 1.2.4.2). Catalysed by 2-oxoglutarate dehydrogenase E1 component: 18438344.
* 3-Carboxy-1-hydroxypropyl-ThPP + Enzyme N6-(lipoyl)lysine <=> [Dihydrolipoyllysine-residue succinyltransferase] S-succinyldihydrolipoyllysine + Thiamin diphosphate (R03316, EC 1.2.4.2). Catalysed by 2-oxoglutarate dehydrogenase E1 component: 18438344.
* Links Thiamin diphosphate + 3-Methyl-2-oxobutanoic acid and 2-Methyl-1-hydroxypropyl-ThPP. 3-Methyl-2-oxobutanoic acid + Thiamin diphosphate <=> 2-Methyl-1-hydroxypropyl-ThPP + CO2 (R07599, EC 1.2.4.4). Catalysed by 2-oxoisovalerate dehydrogenase E1 component subunit alpha: 18436937; 2-oxoisovalerate dehydrogenase E1 component subunit beta: 18421443.
* Links 2-Methyl-1-hydroxypropyl-ThPP + Enzyme N6-(lipoyl)lysine and Thiamin diphosphate + [Dihydrolipoyllysine-residue (2-methylpropanoyl)transferase] S-(2-methylpropanoyl)dihydrolipoyllysine. 2-Methyl-1-hydroxypropyl-ThPP + Enzyme N6-(lipoyl)lysine <=> [Dihydrolipoyllysine-residue (2-methylpropanoyl)transferase] S-(2-methylpropanoyl)dihydrolipoyllysine + Thiamin diphosphate (R07600, EC 1.2.4.4). Catalysed by 2-oxoisovalerate dehydrogenase E1 component subunit alpha: 18436937; 2-oxoisovalerate dehydrogenase E1 component subunit beta: 18421443.
* Links Thiamin diphosphate + 4-Methyl-2-oxopentanoate and 3-Methyl-1-hydroxybutyl-ThPP. 4-Methyl-2-oxopentanoate + Thiamin diphosphate <=> 3-Methyl-1-hydroxybutyl-ThPP + CO2 (R07601, EC 1.2.4.4). Catalysed by 2-oxoisovalerate dehydrogenase E1 component subunit alpha: 18436937; 2-oxoisovalerate dehydrogenase E1 component subunit beta: 18421443.
* Links 3-Methyl-1-hydroxybutyl-ThPP + Enzyme N6-(lipoyl)lysine and Thiamin diphosphate + [Dihydrolipoyllysine-residue (2-methylpropanoyl)transferase] S-(3-methylbutanoyl)dihydrolipoyllysine. 3-Methyl-1-hydroxybutyl-ThPP + Enzyme N6-(lipoyl)lysine <=> [Dihydrolipoyllysine-residue (2-methylpropanoyl)transferase] S-(3-methylbutanoyl)dihydrolipoyllysine + Thiamin diphosphate (R07602, EC 1.2.4.4). Catalysed by 2-oxoisovalerate dehydrogenase E1 component subunit alpha: 18436937; 2-oxoisovalerate dehydrogenase E1 component subunit beta: 18421443.
* Links Thiamin diphosphate + (S)-3-Methyl-2-oxopentanoic acid and 2-Methyl-1-hydroxybutyl-ThPP. (S)-3-Methyl-2-oxopentanoic acid + Thiamin diphosphate <=> 2-Methyl-1-hydroxybutyl-ThPP + CO2 (R07603, EC 1.2.4.4). Catalysed by 2-oxoisovalerate dehydrogenase E1 component subunit alpha: 18436937; 2-oxoisovalerate dehydrogenase E1 component subunit beta: 18421443.
* Links 2-Methyl-1-hydroxybutyl-ThPP + Enzyme N6-(lipoyl)lysine and Thiamin diphosphate + [Dihydrolipoyllysine-residue (2-methylpropanoyl)transferase] S-(2-methylbutanoyl)dihydrolipoyllysine. 2-Methyl-1-hydroxybutyl-ThPP + Enzyme N6-(lipoyl)lysine <=> [Dihydrolipoyllysine-residue (2-methylpropanoyl)transferase] S-(2-methylbutanoyl)dihydrolipoyllysine + Thiamin diphosphate (R07604, EC 1.2.4.4). Catalysed by 2-oxoisovalerate dehydrogenase E1 component subunit alpha: 18436937; 2-oxoisovalerate dehydrogenase E1 component subunit beta: 18421443.
* [Dihydrolipoyllysine-residue succinyltransferase] S-glutaryldihydrolipoyllysine => Enzyme N6-(dihydrolipoyl)lysine + Glutaryl-CoA. Glutaryl-CoA + Enzyme N6-(dihydrolipoyl)lysine <=> CoA + [Dihydrolipoyllysine-residue succinyltransferase] S-glutaryldihydrolipoyllysine (R02571, EC 2.3.1.61). Catalysed by 2-oxoglutarate dehydrogenase E2 component (dihydrolipoamide succinyltransferase): 18440187.
* [Dihydrolipoyllysine-residue succinyltransferase] S-succinyldihydrolipoyllysine => Succinyl-CoA + Enzyme N6-(dihydrolipoyl)lysine. Succinyl-CoA + Enzyme N6-(dihydrolipoyl)lysine <=> CoA + [Dihydrolipoyllysine-residue succinyltransferase] S-succinyldihydrolipoyllysine (R02570, EC 2.3.1.61). Catalysed by 2-oxoglutarate dehydrogenase E2 component (dihydrolipoamide succinyltransferase): 18440187.

## Compounds on the reference map, across all species
CO2; Ammonia; Pyruvate; Acetyl-CoA; 2-Oxoglutarate; Glycine; Thiamin diphosphate; Succinyl-CoA; Tetrahydrofolate; 3-Methyl-2-oxobutanoic acid; 5,10-Methylenetetrahydrofolate; 4-Methyl-2-oxopentanoate; 2-Oxoadipate; Glutaryl-CoA; 2-Methylpropanoyl-CoA; (S)-3-Methyl-2-oxopentanoic acid; [Protein]-S8-aminomethyldihydrolipoyllysine; Octanoyl-CoA; Lipoylprotein; Dihydrolipoate; 3-Methylbutanoyl-CoA; Dihydrolipoylprotein; 2-(alpha-Hydroxyethyl)thiamine diphosphate; 3-Carboxy-1-hydroxypropyl-ThPP; Octanoyl-[acp]; [Dihydrolipoyllysine-residue succinyltransferase] S-glutaryldihydrolipoyllysine; Octanoic acid; Enzyme N6-(lipoyl)lysine; Enzyme N6-(dihydrolipoyl)lysine; 3-Methyl-1-hydroxybutyl-ThPP; [Dihydrolipoyllysine-residue (2-methylpropanoyl)transferase] S-(3-methylbutanoyl)dihydrolipoyllysine; 2-Methyl-1-hydroxypropyl-ThPP; [Dihydrolipoyllysine-residue (2-methylpropanoyl)transferase] S-(2-methylpropanoyl)dihydrolipoyllysine; 2-Methyl-1-hydroxybutyl-ThPP; [Dihydrolipoyllysine-residue (2-methylpropanoyl)transferase] S-(2-methylbutanoyl)dihydrolipoyllysine; (S)-2-Methylbutanoyl-CoA; Lipoyl-AMP; (R)-Lipoate; [Dihydrolipoyllysine-residue succinyltransferase] S-succinyldihydrolipoyllysine; [Dihydrolipoyllysine-residue acetyltransferase] S-acetyldihydrolipoyllysine; [Glycine cleavage system H]-N6-octanoyl-L-lysine; [Lipoyl-carrier protein E2]-N6-octanoyl-L-lysine; Dihydrolipoyl-AMP; 4-Carboxy-1-hydroxybutyryl-ThPP

## Modules complete in this genome
* Glycine cleavage system (M00621)
* Pyruvate oxidation, pyruvate => acetyl-CoA (M00307)
* Lipoic acid biosynthesis, plants and bacteria, octanoyl-ACP => dihydrolipoyl-E2/H (M00881)
* Lipoic acid biosynthesis, eukaryotes, octanoyl-ACP => dihydrolipoyl-H (M00882)

## Related pathways
* Citrate cycle (TCA cycle); Fatty acid biosynthesis; Glycine, serine and threonine metabolism; Valine, leucine and isoleucine degradation; Lysine degradation; Pyruvate metabolism
